Cyclin E associated events during G1/S transition

Organism: Rattus norvegicus
Source: Reactome R-RNO-69202

Inferred computationally, by protein orthology, from the curated human pathway; names of forms and residue numbers follow that pathway's proteins.

Parent pathway: G1/S Transition
Contains the pathways:
- Phosphorylation of proteins involved in G1/S transition by active Cyclin E:Cdk2 complexes
- SCF(Skp2)-mediated degradation of p27/p21

Steps, following the curated links (steps without a link are placed after those that make their inputs):

1. Formation of Cyclin E:Cdk2 complexes
Equation: CDK2 + CCNE → CCNE:CDK2
Takes place in: cytosol
Where:
  CCNE = any of CCNE1, CCNE2
  CCNE:CDK2 = complex of CDK2, CCNE
References, PMID: 7799941
Leads to: step 2

2. Translocation of Cyclin E:Cdk2 complex to the nucleus
Equation: CCNE:CDK2 [cytosol] → CCNE:CDK2 [nucleoplasm]
References, PMID: 11907280
Leads to: step 9, step 5, step 3

3. Phosphorylation of Cyclin E:CDK2 complexes by WEE1
Equation: CCNE:CDK2 + ATP → Cyclin E:p-CDK2 + ADP
Takes place in: nucleoplasm
Catalyst: WEE1, protein tyrosine kinase activity (EC 2.7.10.2)
Activators (+): CABLES1
Where:
  Cyclin E:p-CDK2 = complex of p-CDK2 (Cdk2), Cyclin E
  p-CDK2 (Cdk2): with phosphorylated residue
  Cyclin E = any of CCNE1, CCNE2
References, PMID: 11585773, 7743995
Leads to: step 4

4. Dephosphorylation of Cyclin E:Cdk2 complexes by Cdc25A
Equation: Cyclin E:p-CDK2 + H2O → CCNE:CDK2 + Pi
Takes place in: nucleoplasm
Catalyst: CDC25A, phosphoprotein phosphatase activity (EC 3.1.3.55)
References, PMID: 10454565
Leads to: step 9, step 5, Phosphorylation of proteins involved in G1/S transition by active Cyclin E:Cdk2 complexes

5. CAK-mediated phosphorylation of Cyclin E:Cdk2
Equation: CCNE:CDK2 + ATP → Cyclin E:p-T160-CDK2 + ADP
Takes place in: nucleoplasm
Catalyst: CAK, protein serine/threonine kinase activity (EC 2.7.11.-)
Where:
  Cyclin E:p-T160-CDK2 = complex of p-T160-CDK2 (Cdk2), Cyclin E
  p-T160-CDK2 (Cdk2): with O-phospho-L-threonine at 160
  CAK = complex of MNAT1, CDK7, CCNH
References, PMID: 7629134
Follows, from another pathway: Degradation of ubiquitinated p27/p21 by the 26S proteasome (in SCF(Skp2)-mediated degradation of p27/p21)
Leads to: step 6, Phosphorylation of proteins involved in G1/S transition by active Cyclin E:Cdk2 complexes

6. Association of Rb with Cyclin E:Cdk2 complexes
Equation: Cyclin E:p-T160-CDK2 + phospho-Rb1 {O-phospho-L-serine at 230} → CCNE:p-T160-CDK2:hypophosphorylated RB1
Takes place in: nucleoplasm
Where:
  CCNE:p-T160-CDK2:hypophosphorylated RB1 = complex of Cyclin E:p-T160-CDK2, phospho-Rb1 {O-phospho-L-serine at 230}
References, PMID: 9891042, 9482921
Follows, from another pathway: Cyclin D:CDK4/6 phosphorylates RB1 and prevents RB1 binding to E2F1/2/3:DP1/2 complexes (in Cyclin D associated events in G1)
Leads on, in another pathway, to: Cyclin E:CDK2-mediated phosphorylation of RB1 (in Phosphorylation of proteins involved in G1/S transition by active Cyclin E:Cdk2 complexes)

7. Translocation of p27 to the nucleoplasm
Equation: CDKN1B [cytosol] → CDKN1B [nucleoplasm]
References, PMID: 9632134
Leads to: step 9
Leads on, in another pathway, to: Inactivation of Cyclin A:Cdk2 complexes by p27/p21 (in TP53 Regulates Transcription of Genes Involved in G1 Cell Cycle Arrest)

8. Translocation of p21 to the nucleus
Equation: A0A8I5ZZ18 [cytosol] → A0A8I5ZZ18 [nucleoplasm]
References, PMID: 9632134
Leads to: step 9
Leads on, in another pathway, to: Inactivation of Cyclin A:Cdk2 complexes by p27/p21 (in TP53 Regulates Transcription of Genes Involved in G1 Cell Cycle Arrest)

9. Inactivation of Cyclin E:Cdk2 complexes by p27/p21
Equation: CCNE:CDK2 + p21,p27 → Cyclin E:CDK2:CDKN1A,CDKN1B
Takes place in: nucleoplasm
Catalyst: p21,p27, cyclin-dependent protein serine/threonine kinase inhibitor activity
Where:
  p21,p27 = any of A0A8I5ZZ18, CDKN1B
  Cyclin E:CDK2:CDKN1A,CDKN1B = complex of CCNE:CDK2, p21,p27
References, PMID: 16262255, 10323868, 16600864, 8242751
Leads on, in another pathway, to: Cyclin E/A:Cdk2-mediated phosphorylation of p27/p21 (in SCF(Skp2)-mediated degradation of p27/p21)

10. AKT phosphorylates p21Cip1 and p27Kip1
Equation: ATP + p21,p27 → p-T-CDKN1A/B + ADP
Takes place in: cytosol
Catalyst: Active AKT, protein serine/threonine kinase activity (active unit: Active AKT) (EC 2.7.11.-)
Where:
  p-T-CDKN1A/B = any of p-T145-CDKN1A homologue A0A8I5ZZ18, phospho-Cdkn1b {O-phospho-L-threonine at 157}
  p-T145-CDKN1A homologue A0A8I5ZZ18: with O-phospho-L-threonine at 145
  Active AKT = any of p-T308,S473-AKT1 (Akt1), Phospho-Akt2, Phospho-Akt3
  p-T308,S473-AKT1 (Akt1): with O-phospho-L-threonine at 308, O-phospho-L-serine at 473
  Phospho-Akt2: with O-phospho-L-threonine at 309, O-phospho-L-serine at 474
  Phospho-Akt3: with O-phospho-L-threonine at 305, O-phospho-L-serine at 472
References, PMID: 11231573, 12244303

Members (sub-pathways included) (59): A0A8I5ZNE7, A0A8I5ZZ18, Adrm1, Akt1, Akt2, Akt3, B2GUZ0, Cables1, Ccna1, Ccna2, Ccnd1, Ccne1, Ccne2, Ccnh, Cdc25a, Cdk2, Cdk4, Cdk7, Cdkn1b, Cks1b, Cul1, Mnat1, Psma1, Psma2, Psma3, Psma4, Psma5, Psma6, Psma7, Psmb1, Psmb2, Psmb3, Psmb4, Psmb5, Psmb6, Psmb6l1, Psmb7, Psmc1, Psmc2, Psmc3, Psmc4, Psmc5, Psmd1, Psmd11, Psmd12, Psmd13, Psmd2, Psmd6, Psmd7, Psmd8, Ptk6, Q4V8E2, Rb1, Rps27a, Skp1, Uba52, Ubb, Ubc, Wee1